Pentose and glucuronate interconversion in Pontiella sulfatireligans

Class: Carbohydrate metabolism. Proteins placed by automatic annotation (unreviewed entries).

Member: glucuronate isomerase (EC 5.3.1.12). Genes: uxaC_1 (SCARR_02471, A0A6C2UJY0)
  D-glucuronate = D-fructuronate [RHEA:13049]
  aldehydo-D-galacturonate = keto-D-tagaturonate [RHEA:27702]
Member: mannonate dehydratase (EC 4.2.1.8). Genes: uxuA_1 (SCARR_02472, A0A6C2UKC1), uxuA_2 (SCARR_05214, A0A6C2UUR0)
  D-mannonate = 2-dehydro-3-deoxy-D-gluconate + H2O [RHEA:20097]
Member: glucuronate isomerase (EC 5.3.1.12). Genes: uxaC_2 (SCARR_05209, A0A6C2UW91)
  aldehydo-D-galacturonate = keto-D-tagaturonate [RHEA:27702]
  D-glucuronate = D-fructuronate [RHEA:13049]
